A KEGG organism pathway
Organism: Fusarium poae (Eukaryotes > Fungi > Ascomycetes > Sordariomycetes)
The steps and any description are KEGG's general ones. This genome's genes are matched to them by orthology.

Reaction sequence 1
1. Acetyl-[acyl-carrier protein] + Malonyl-[acyl-carrier protein] => Acetoacetyl-[acp]. Acetyl-[acyl-carrier protein] + Malonyl-[acyl-carrier protein] <=> Acetoacetyl-[acp] + CO2 + Acyl-carrier protein (R04355, EC 2.3.1.179, 2.3.1.86). Catalysed by fatty acid synthase subunit alpha, fungi type: FPOAC1_008362, FpAPS5 (FPOAC1_013747); 3-oxoacyl-[acyl-carrier-protein] synthase II: FPOAC1_011001.
2. Acetoacetyl-[acp] <=> (3R)-3-Hydroxybutanoyl-[acyl-carrier protein]. (3R)-3-Hydroxybutanoyl-[acyl-carrier protein] + NADP+ <=> Acetoacetyl-[acp] + NADPH + H+ (R04533, EC 1.1.1.100, 2.3.1.86, 1.1.1.-). Catalysed by 3-oxoacyl-[acyl-carrier protein] reductase: FPOAC1_003558, FPOAC1_005824, FPOAC1_006480, FPOAC1_009967, FPOAC1_010141, FPOAC1_012537; fatty acid synthase subunit alpha, fungi type: FPOAC1_008362, FpAPS5; carbonyl reductase 4 / 3-oxoacyl-[acyl-carrier protein] reductase beta subunit: FPOAC1_008994.
3. (3R)-3-Hydroxybutanoyl-[acyl-carrier protein] <=> But-2-enoyl-[acyl-carrier protein]. (3R)-3-Hydroxybutanoyl-[acyl-carrier protein] <=> But-2-enoyl-[acyl-carrier protein] + H2O (R04428, EC 2.3.1.86). Catalysed by fatty acid synthase subunit beta, fungi type: FPOAC1_008361.
4. But-2-enoyl-[acyl-carrier protein] <=> Butyryl-[acp]. Butyryl-[acp] + NADP+ <=> But-2-enoyl-[acyl-carrier protein] + NADPH + H+ (R04430, EC 2.3.1.86, 1.3.1.-). Catalysed by fatty acid synthase subunit beta, fungi type: FPOAC1_008361; mitochondrial enoyl-[acyl-carrier protein] reductase / trans-2-enoyl-CoA reductase: FPOAC1_004630.
5. Butyryl-[acp] + Malonyl-[acyl-carrier protein] => 3-Oxohexanoyl-[acp]. Butyryl-[acp] + Malonyl-[acyl-carrier protein] <=> 3-Oxohexanoyl-[acp] + CO2 + Acyl-carrier protein (R04952, EC 2.3.1.179, 2.3.1.86). Catalysed by fatty acid synthase subunit alpha, fungi type: FPOAC1_008362, FpAPS5; 3-oxoacyl-[acyl-carrier-protein] synthase II: FPOAC1_011001.
6. 3-Oxohexanoyl-[acp] <=> (3R)-3-Hydroxyhexanoyl-[acyl-carrier protein]. (3R)-3-Hydroxyhexanoyl-[acyl-carrier protein] + NADP+ <=> 3-Oxohexanoyl-[acp] + NADPH + H+ (R04953, EC 1.1.1.100, 2.3.1.86, 1.1.1.-). Catalysed by 3-oxoacyl-[acyl-carrier protein] reductase: FPOAC1_003558, FPOAC1_005824, FPOAC1_006480, FPOAC1_009967, FPOAC1_010141, FPOAC1_012537; fatty acid synthase subunit alpha, fungi type: FPOAC1_008362, FpAPS5; carbonyl reductase 4 / 3-oxoacyl-[acyl-carrier protein] reductase beta subunit: FPOAC1_008994.
7. (3R)-3-Hydroxyhexanoyl-[acyl-carrier protein] <=> trans-Hex-2-enoyl-[acp]. (3R)-3-Hydroxyhexanoyl-[acyl-carrier protein] <=> trans-Hex-2-enoyl-[acp] + H2O (R04954, EC 2.3.1.86). Catalysed by fatty acid synthase subunit beta, fungi type: FPOAC1_008361.
8. trans-Hex-2-enoyl-[acp] <=> Hexanoyl-[acp]. Hexanoyl-[acp] + NADP+ <=> trans-Hex-2-enoyl-[acp] + NADPH + H+ (R04956, EC 2.3.1.86, 1.3.1.-). Catalysed by fatty acid synthase subunit beta, fungi type: FPOAC1_008361; mitochondrial enoyl-[acyl-carrier protein] reductase / trans-2-enoyl-CoA reductase: FPOAC1_004630.
9. Hexanoyl-[acp] + Malonyl-[acyl-carrier protein] => 3-Oxooctanoyl-[acp]. Hexanoyl-[acp] + Malonyl-[acyl-carrier protein] <=> 3-Oxooctanoyl-[acp] + CO2 + Acyl-carrier protein (R04957, EC 2.3.1.179, 2.3.1.86). Catalysed by fatty acid synthase subunit alpha, fungi type: FPOAC1_008362, FpAPS5; 3-oxoacyl-[acyl-carrier-protein] synthase II: FPOAC1_011001.
10. 3-Oxooctanoyl-[acp] <=> (3R)-3-Hydroxyoctanoyl-[acyl-carrier protein]. (3R)-3-Hydroxyoctanoyl-[acyl-carrier protein] + NADP+ <=> 3-Oxooctanoyl-[acp] + NADPH + H+ (R04536, EC 1.1.1.100, 2.3.1.86, 1.1.1.-). Catalysed by 3-oxoacyl-[acyl-carrier protein] reductase: FPOAC1_003558, FPOAC1_005824, FPOAC1_006480, FPOAC1_009967, FPOAC1_010141, FPOAC1_012537; fatty acid synthase subunit alpha, fungi type: FPOAC1_008362, FpAPS5; carbonyl reductase 4 / 3-oxoacyl-[acyl-carrier protein] reductase beta subunit: FPOAC1_008994.
11. (3R)-3-Hydroxyoctanoyl-[acyl-carrier protein] <=> trans-Oct-2-enoyl-[acp]. (3R)-3-Hydroxyoctanoyl-[acyl-carrier protein] <=> trans-Oct-2-enoyl-[acp] + H2O (R04537, EC 2.3.1.86). Catalysed by fatty acid synthase subunit beta, fungi type: FPOAC1_008361.
12. trans-Oct-2-enoyl-[acp] <=> Octanoyl-[acp]. Octanoyl-[acp] + NADP+ <=> trans-Oct-2-enoyl-[acp] + NADPH + H+ (R04959, EC 2.3.1.86, 1.3.1.-). Catalysed by fatty acid synthase subunit beta, fungi type: FPOAC1_008361; mitochondrial enoyl-[acyl-carrier protein] reductase / trans-2-enoyl-CoA reductase: FPOAC1_004630.
13. Octanoyl-[acp] + Malonyl-[acyl-carrier protein] => 3-Oxodecanoyl-[acp]. Octanoyl-[acp] + Malonyl-[acyl-carrier protein] <=> 3-Oxodecanoyl-[acp] + CO2 + Acyl-carrier protein (R04960, EC 2.3.1.179, 2.3.1.86). Catalysed by fatty acid synthase subunit alpha, fungi type: FPOAC1_008362, FpAPS5; 3-oxoacyl-[acyl-carrier-protein] synthase II: FPOAC1_011001.
14. 3-Oxodecanoyl-[acp] <=> (3R)-3-Hydroxydecanoyl-[acyl-carrier protein]. (3R)-3-Hydroxydecanoyl-[acyl-carrier protein] + NADP+ <=> 3-Oxodecanoyl-[acp] + NADPH (R04534, EC 1.1.1.100, 2.3.1.86, 1.1.1.-). Catalysed by 3-oxoacyl-[acyl-carrier protein] reductase: FPOAC1_003558, FPOAC1_005824, FPOAC1_006480, FPOAC1_009967, FPOAC1_010141, FPOAC1_012537; fatty acid synthase subunit alpha, fungi type: FPOAC1_008362, FpAPS5; carbonyl reductase 4 / 3-oxoacyl-[acyl-carrier protein] reductase beta subunit: FPOAC1_008994.
15. (3R)-3-Hydroxydecanoyl-[acyl-carrier protein] <=> trans-Dec-2-enoyl-[acp]. (3R)-3-Hydroxydecanoyl-[acyl-carrier protein] <=> trans-Dec-2-enoyl-[acp] + H2O (R04535, EC 2.3.1.86). Catalysed by fatty acid synthase subunit beta, fungi type: FPOAC1_008361.
16. trans-Dec-2-enoyl-[acp] <=> Decanoyl-[acp]. Decanoyl-[acp] + NADP+ <=> trans-Dec-2-enoyl-[acp] + NADPH + H+ (R04962, EC 2.3.1.86, 1.3.1.-). Catalysed by fatty acid synthase subunit beta, fungi type: FPOAC1_008361; mitochondrial enoyl-[acyl-carrier protein] reductase / trans-2-enoyl-CoA reductase: FPOAC1_004630.
17. Decanoyl-[acp] + Malonyl-[acyl-carrier protein] => 3-Oxododecanoyl-[acp]. Decanoyl-[acp] + Malonyl-[acyl-carrier protein] <=> 3-Oxododecanoyl-[acp] + CO2 + Acyl-carrier protein (R04963, EC 2.3.1.179, 2.3.1.86). Catalysed by fatty acid synthase subunit alpha, fungi type: FPOAC1_008362, FpAPS5; 3-oxoacyl-[acyl-carrier-protein] synthase II: FPOAC1_011001.
18. 3-Oxododecanoyl-[acp] <=> (3R)-3-Hydroxydodecanoyl-[acyl-carrier protein]. (3R)-3-Hydroxydodecanoyl-[acyl-carrier protein] + NADP+ <=> 3-Oxododecanoyl-[acp] + NADPH + H+ (R04964, EC 1.1.1.100, 2.3.1.86, 1.1.1.-). Catalysed by 3-oxoacyl-[acyl-carrier protein] reductase: FPOAC1_003558, FPOAC1_005824, FPOAC1_006480, FPOAC1_009967, FPOAC1_010141, FPOAC1_012537; fatty acid synthase subunit alpha, fungi type: FPOAC1_008362, FpAPS5; carbonyl reductase 4 / 3-oxoacyl-[acyl-carrier protein] reductase beta subunit: FPOAC1_008994.
19. (3R)-3-Hydroxydodecanoyl-[acyl-carrier protein] <=> trans-Dodec-2-enoyl-[acp]. (3R)-3-Hydroxydodecanoyl-[acyl-carrier protein] <=> trans-Dodec-2-enoyl-[acp] + H2O (R04965, EC 2.3.1.86). Catalysed by fatty acid synthase subunit beta, fungi type: FPOAC1_008361.
20. trans-Dodec-2-enoyl-[acp] <=> Dodecanoyl-[acyl-carrier protein]. Dodecanoyl-[acyl-carrier protein] + NADP+ <=> trans-Dodec-2-enoyl-[acp] + NADPH + H+ (R04725, EC 2.3.1.86, 1.3.1.-). Catalysed by fatty acid synthase subunit beta, fungi type: FPOAC1_008361; mitochondrial enoyl-[acyl-carrier protein] reductase / trans-2-enoyl-CoA reductase: FPOAC1_004630.
21. Dodecanoyl-[acyl-carrier protein] + Malonyl-[acyl-carrier protein] => 3-Oxotetradecanoyl-[acp]. Dodecanoyl-[acyl-carrier protein] + Malonyl-[acyl-carrier protein] <=> 3-Oxotetradecanoyl-[acp] + CO2 + Acyl-carrier protein (R04726, EC 2.3.1.179, 2.3.1.86). Catalysed by fatty acid synthase subunit alpha, fungi type: FPOAC1_008362, FpAPS5; 3-oxoacyl-[acyl-carrier-protein] synthase II: FPOAC1_011001.
22. 3-Oxotetradecanoyl-[acp] <=> (3R)-3-Hydroxytetradecanoyl-[acyl-carrier protein]. (3R)-3-Hydroxytetradecanoyl-[acyl-carrier protein] + NADP+ <=> 3-Oxotetradecanoyl-[acp] + NADPH + H+ (R04566, EC 1.1.1.100, 2.3.1.86, 1.1.1.-). Catalysed by 3-oxoacyl-[acyl-carrier protein] reductase: FPOAC1_003558, FPOAC1_005824, FPOAC1_006480, FPOAC1_009967, FPOAC1_010141, FPOAC1_012537; fatty acid synthase subunit alpha, fungi type: FPOAC1_008362, FpAPS5; carbonyl reductase 4 / 3-oxoacyl-[acyl-carrier protein] reductase beta subunit: FPOAC1_008994.
23. (3R)-3-Hydroxytetradecanoyl-[acyl-carrier protein] <=> trans-Tetradec-2-enoyl-[acp]. (3R)-3-Hydroxytetradecanoyl-[acyl-carrier protein] <=> trans-Tetradec-2-enoyl-[acp] + H2O (R04568, EC 2.3.1.86). Catalysed by fatty acid synthase subunit beta, fungi type: FPOAC1_008361.
24. trans-Tetradec-2-enoyl-[acp] <=> Tetradecanoyl-[acp]. Tetradecanoyl-[acp] + NADP+ <=> trans-Tetradec-2-enoyl-[acp] + NADPH + H+ (R04967, EC 2.3.1.86, 1.3.1.-). Catalysed by fatty acid synthase subunit beta, fungi type: FPOAC1_008361; mitochondrial enoyl-[acyl-carrier protein] reductase / trans-2-enoyl-CoA reductase: FPOAC1_004630.
25. Tetradecanoyl-[acp] + Malonyl-[acyl-carrier protein] => 3-Oxohexadecanoyl-[acp]. Tetradecanoyl-[acp] + Malonyl-[acyl-carrier protein] <=> 3-Oxohexadecanoyl-[acp] + CO2 + Acyl-carrier protein (R04968, EC 2.3.1.179, 2.3.1.86). Catalysed by fatty acid synthase subunit alpha, fungi type: FPOAC1_008362, FpAPS5; 3-oxoacyl-[acyl-carrier-protein] synthase II: FPOAC1_011001.
26. 3-Oxohexadecanoyl-[acp] <=> (3R)-3-Hydroxypalmitoyl-[acyl-carrier protein]. (3R)-3-Hydroxypalmitoyl-[acyl-carrier protein] + NADP+ <=> 3-Oxohexadecanoyl-[acp] + NADPH + H+ (R04543, EC 1.1.1.100, 2.3.1.86, 1.1.1.-). Catalysed by 3-oxoacyl-[acyl-carrier protein] reductase: FPOAC1_003558, FPOAC1_005824, FPOAC1_006480, FPOAC1_009967, FPOAC1_010141, FPOAC1_012537; fatty acid synthase subunit alpha, fungi type: FPOAC1_008362, FpAPS5; carbonyl reductase 4 / 3-oxoacyl-[acyl-carrier protein] reductase beta subunit: FPOAC1_008994.
27. (3R)-3-Hydroxypalmitoyl-[acyl-carrier protein] <=> trans-Hexadec-2-enoyl-[acp]. (3R)-3-Hydroxypalmitoyl-[acyl-carrier protein] <=> trans-Hexadec-2-enoyl-[acp] + H2O (R04544, EC 2.3.1.86). Catalysed by fatty acid synthase subunit beta, fungi type: FPOAC1_008361.
28. trans-Hexadec-2-enoyl-[acp] <=> Hexadecanoyl-[acp]. Hexadecanoyl-[acp] + NADP+ <=> trans-Hexadec-2-enoyl-[acp] + NADPH + H+ (R04970, EC 2.3.1.86, 1.3.1.-). Catalysed by fatty acid synthase subunit beta, fungi type: FPOAC1_008361; mitochondrial enoyl-[acyl-carrier protein] reductase / trans-2-enoyl-CoA reductase: FPOAC1_004630.

Reaction sequence 2
1. Acetyl-CoA <=> Malonyl-CoA. ATP + Acetyl-CoA + HCO3- <=> ADP + Orthophosphate + Malonyl-CoA (R00742, EC 6.4.1.2). Catalysed by acetyl-CoA carboxylase / biotin carboxylase 1: ACC1 (FPOAC1_010287).
2. Malonyl-CoA => Malonyl-[acyl-carrier protein]. Malonyl-CoA + Acyl-carrier protein <=> CoA + Malonyl-[acyl-carrier protein] (R01626, EC 2.3.1.39, 2.3.1.86). Catalysed by [acyl-carrier-protein] S-malonyltransferase: FPOAC1_003040; fatty acid synthase subunit beta, fungi type: FPOAC1_008361.
3. From the substrate of step 1: Acetyl-CoA => Acetyl-[acyl-carrier protein]. Acetyl-CoA + Acyl-carrier protein <=> CoA + Acetyl-[acyl-carrier protein] (R01624, EC 2.3.1.86). Catalysed by fatty acid synthase subunit beta, fungi type: FPOAC1_008361.
4. Acetyl-[acyl-carrier protein] + Malonyl-[acyl-carrier protein] => Acetoacetyl-[acp]. Reaction R04355 (FPOAC1_008362, FpAPS5, FPOAC1_011001), as in step 1 of reaction sequence 1.

Further reactions
Hexadecanoic acid => Palmitoyl-CoA. ATP + Hexadecanoic acid + CoA <=> AMP + Palmitoyl-CoA + Diphosphate (R01280, EC 6.2.1.3). Catalysed by long-chain-fatty-acid---CoA ligase: FPOAC1_001526, FPOAC1_004660, FPOAC1_005736.
Acyl-[acyl-carrier protein] + Malonyl-[acyl-carrier protein] => 3-Oxoacyl-[acyl-carrier protein]. Acyl-[acyl-carrier protein] + Malonyl-[acyl-carrier protein] <=> 3-Oxoacyl-[acyl-carrier protein] + CO2 + Acyl-carrier protein (R02768, EC 2.3.1.179). Catalysed by 3-oxoacyl-[acyl-carrier-protein] synthase II: FPOAC1_011001.
3-Oxoacyl-[acyl-carrier protein] <=> (3R)-3-Hydroxyacyl-[acyl-carrier protein]. (3R)-3-Hydroxyacyl-[acyl-carrier protein] + NADP+ <=> 3-Oxoacyl-[acyl-carrier protein] + NADPH + H+ (R02767, EC 1.1.1.100, 1.1.1.-). Catalysed by 3-oxoacyl-[acyl-carrier protein] reductase: FPOAC1_003558, FPOAC1_005824, FPOAC1_006480, FPOAC1_009967, FPOAC1_010141, FPOAC1_012537; carbonyl reductase 4 / 3-oxoacyl-[acyl-carrier protein] reductase beta subunit: FPOAC1_008994.
trans-2,3-Dehydroacyl-[acyl-carrier protein] <=> Acyl-[acyl-carrier protein]. Acyl-[acyl-carrier protein] + NADP+ <=> trans-2,3-Dehydroacyl-[acyl-carrier protein] + NADPH + H+ (R01404, EC 1.3.1.-). Catalysed by fatty acid synthase subunit beta, fungi type: FPOAC1_008361; mitochondrial enoyl-[acyl-carrier protein] reductase / trans-2-enoyl-CoA reductase: FPOAC1_004630.
Hexadecanoyl-[acp] + Malonyl-[acyl-carrier protein] => 3-Oxostearoyl-[acp]. Hexadecanoyl-[acp] + Malonyl-[acyl-carrier protein] <=> 3-Oxostearoyl-[acp] + Acyl-carrier protein + CO2 (R07762, EC 2.3.1.179). Catalysed by 3-oxoacyl-[acyl-carrier-protein] synthase II: FPOAC1_011001.
3-Oxostearoyl-[acp] <=> (3R)-3-Hydroxyoctadecanoyl-[acyl-carrier protein]. 3-Oxostearoyl-[acp] + NADPH + H+ <=> (3R)-3-Hydroxyoctadecanoyl-[acyl-carrier protein] + NADP+ (R07763, EC 1.1.1.100). Catalysed by 3-oxoacyl-[acyl-carrier protein] reductase: FPOAC1_003558, FPOAC1_005824, FPOAC1_006480, FPOAC1_009967, FPOAC1_010141, FPOAC1_012537.
Hexadecanoyl-[acp] => Palmitoyl-CoA. Hexadecanoyl-[acp] + CoA <=> Palmitoyl-CoA + Acyl-carrier protein (R10700, EC 2.3.1.86). Catalysed by fatty acid synthase subunit beta, fungi type: FPOAC1_008361.
Long-chain fatty acid => Long-chain acyl-CoA. ATP + Long-chain fatty acid + CoA <=> AMP + Diphosphate + Long-chain acyl-CoA (R00390, EC 6.2.1.3). Catalysed by long-chain-fatty-acid---CoA ligase: FPOAC1_001526, FPOAC1_004660, FPOAC1_005736.
Malonyl-CoA + Acetyl-CoA => Long-chain acyl-CoA. Acetyl-CoA + n Malonyl-CoA + 2n NADPH + 4n H+ <=> Long-chain acyl-CoA + n CoA + n CO2 + 2n NADP+ + n H2O (R05190, EC 2.3.1.86). Catalysed by fatty acid synthase subunit alpha, fungi type: FPOAC1_008362, FpAPS5; fatty acid synthase subunit beta, fungi type: FPOAC1_008361.
Malonate => Malonyl-CoA. ATP + Malonate + CoA <=> AMP + Diphosphate + Malonyl-CoA (R12300, EC 6.2.1.76, 6.2.1.-). Catalysed by malonyl-CoA/methylmalonyl-CoA synthetase: FPOAC1_000298, FPOAC1_008340, FPOAC1_011588.

Other genes on the map
NUO12 (FPOAC1_011647): Acyl carrier protein, mitochondrial [K03955]

The pathway described above: Fatty acid biosynthesis - Fusarium poae
KEGG pathway fpoa00061
Class: Metabolism > Lipid metabolism

Modules complete in this genome
beta-Oxidation, acyl-CoA synthesis (M00086)
Fatty acid biosynthesis, initiation (M00082)
Fatty acid biosynthesis, elongation (M00083)
